# Nicotinate and nicotinamide metabolism - Halarcobacter bivalviorum
KEGG pathway hbv00760
Organism: Halarcobacter bivalviorum (Prokaryotes > Bacteria > Campylobacterota > Halarcobacter)
The steps and any description are KEGG's general ones. This genome's genes are matched to them by orthology.
Class: Metabolism > Metabolism of cofactors and vitamins

NAD biosynthesis, aspartate => quinolinate => NAD (module M00115, complete in this genome):
(1) L-Aspartate => Iminoaspartate. L-Aspartate + Oxygen <=> Iminoaspartate + Hydrogen peroxide (R00481, EC 1.4.3.16). Catalysed by L-aspartate oxidase: nadB (ABIV_1585).
(2) Iminoaspartate => Quinolinate. Quinolinate + 2 H2O + Orthophosphate <=> Iminoaspartate + Glycerone phosphate (R04292, EC 2.5.1.72). Catalysed by quinolinate synthase: nadA (ABIV_2231).
(3) Quinolinate => Nicotinate D-ribonucleotide. Nicotinate D-ribonucleotide + Diphosphate + CO2 <=> Quinolinate + 5-Phospho-alpha-D-ribose 1-diphosphate (R03348, EC 2.4.2.19). Catalysed by nicotinate-nucleotide pyrophosphorylase (carboxylating): nadC (ABIV_2230).
(4) Nicotinate D-ribonucleotide <=> Deamino-NAD+. ATP + Nicotinate D-ribonucleotide <=> Diphosphate + Deamino-NAD+ (R03005, EC 2.7.7.18). Catalysed by nicotinate-nucleotide adenylyltransferase: nadD (ABIV_2274).
(5) Deamino-NAD+ => NAD+. ATP + Deamino-NAD+ + Ammonia <=> AMP + Diphosphate + NAD+ (R00189, EC 6.3.1.5). Catalysed by NAD+ synthase: nadE (ABIV_1201).

Further reactions:
  Nicotinate D-ribonucleotide => Nicotinate D-ribonucleoside. Nicotinate D-ribonucleotide + H2O <=> Nicotinate D-ribonucleoside + Orthophosphate (R03346, EC 3.1.3.5). Catalysed by 5'-nucleotidase: ABIV_1991; 5'/3'-nucleotidase: umpG (ABIV_2554).
  Nicotinamide D-ribonucleotide <=> NAD+. ATP + Nicotinamide D-ribonucleotide <=> Diphosphate + NAD+ (R00137, EC 2.7.7.18). Catalysed by nicotinate-nucleotide adenylyltransferase: nadD.
  NAD+ => NADP+. ATP + NAD+ <=> ADP + NADP+ (R00104, EC 2.7.1.23). Catalysed by NAD+ kinase: ppnK (ABIV_0430).
  Nicotinamide D-ribonucleotide => Nicotinate D-ribonucleotide. Nicotinamide D-ribonucleotide + H2O <=> Nicotinate D-ribonucleotide + Ammonia (R02322, EC 3.5.1.42). Catalysed by nicotinamide-nucleotide amidase: pncC (ABIV_0598).
  Nicotinamide D-ribonucleotide => Nicotinamide-beta-riboside. Nicotinamide D-ribonucleotide + H2O <=> Nicotinamide-beta-riboside + Orthophosphate (R02323, EC 3.1.3.5). Catalysed by 5'-nucleotidase: ABIV_1991; 5'/3'-nucleotidase: umpG.

Modules complete in this genome:
  NAD biosynthesis, aspartate => quinolinate => NAD (M00115)
